Nucleotide excision repair - Apibacter sp. B2966
KEGG pathway apib03420
Organism: Apibacter sp. B2966 (Prokaryotes > Bacteria > Bacteroidota > Apibacter)
Derived from the reference map by orthology, which does not show that the pathway is active here.
Class: Genetic Information Processing > Replication and repair

Nucleotide excision repair (NER) is a mechanism to recognize and repair bulky DNA damage caused by compounds, environmental carcinogens, and exposure to UV-light. In humans hereditary defects in the NER pathway are linked to at least three diseases: xeroderma pigmentosum (XP), Cockayne syndrome (CS), and trichothiodystrophy (TTD). The repair of damaged DNA involves at least 30 polypeptides within two different sub-pathways of NER known as transcription-coupled repair (TCR-NER) and global genome repair (GGR-NER). TCR refers to the expedited repair of lesions located in the actively transcribed strand of genes by RNA polymerase II (RNAP II). In GGR-NER the first step of damage recognition involves XPC-hHR23B complex together with XPE complex (in prokaryotes, uvrAB complex). The following steps of GGR-NER and TCR-NER are similar.

## Genes
mfd (G8C43_08740): transcription-repair coupling factor [K03723; EC 5.6.2.4]
uvrA (G8C43_00230): excinuclease ABC subunit UvrA [K03701]
uvrA (G8C43_07260): excinuclease ABC subunit UvrA [K03701]
uvrB (G8C43_00580): excinuclease ABC subunit UvrB [K03702]
uvrC (G8C43_02050): excinuclease ABC subunit UvrC [K03703]
G8C43_03540: UvrD-helicase domain-containing protein [K03657; EC 5.6.2.4]
G8C43_07225: ATP-dependent helicase [K03657; EC 5.6.2.4]
polA (G8C43_01920): DNA polymerase I [K02335; EC 2.7.7.7]
ligA (G8C43_05050): NAD-dependent DNA ligase LigA [K01972; EC 6.5.1.2]
